Transport reactions in Macaca mulatta (part 8 of 18)
Subsystem of 9544 (GEMsforTrophicLevels), a genome-scale metabolic model of Macaca mulatta. It holds 4028 reactions and 582 genes.

- gamma-linolenate [endoplasmic reticulum] + L-carnitine [cytosol] → gamma-linolenate [cytosol] + L-carnitine [endoplasmic reticulum]. Utilized Transport, no gene assigned. PMID 17466261.
- ATP [cytosol] + gamma-linolenate [cytosol] + H2O [cytosol] → ADP [cytosol] + gamma-linolenate [extracellular] + H+ [cytosol] + Pi [cytosol]. HMR_0403, encoded by ABCA1. PMID 16858612.
- gamma-linolenate [extracellular] → gamma-linolenate [cytosol]. HMR_0400, encoded by SLC27A1 or SLC27A4 or SLC27A6 or FABP12 or SLC27A3 or FABP9 or FABP4 or FABP6 or FABP1 or CD36 or FABP2 or FABP3 or FABP7. PMID 12883891, 12856180, 11023036, 1554704, 18021224, 4553030, 793184, 8725559, 8781017, 12739169.
- L-carnitine [endoplasmic reticulum] + palmitolate [cytosol] ⇌ L-carnitine [cytosol] + palmitolate [endoplasmic reticulum]. Utilized Transport, no gene assigned. PMID 17466261.
- L-carnitine [cytosol] + linolenate [endoplasmic reticulum] → L-carnitine [endoplasmic reticulum] + linolenate [cytosol]. Utilized Transport, no gene assigned. PMID 17466261.
- ATP [cytosol] + H2O [cytosol] + linolenate [cytosol] → ADP [cytosol] + H+ [cytosol] + linolenate [extracellular] + Pi [cytosol]. HMR_0351, encoded by ABCA1. PMID 16858612.
- linolenate [extracellular] → linolenate [cytosol]. HMR_0348, encoded by SLC27A1 or SLC27A4 or SLC27A6 or FABP12 or SLC27A3 or FABP9 or FABP4 or FABP6 or FABP1 or CD36 or FABP2 or FABP3 or FABP7. PMID 12883891, 12856180, 11023036, 1554704, 18021224, 4553030, 793184, 8725559, 8781017, 12739169.
- dihomo-gamma-linolenate [endoplasmic reticulum] + L-carnitine [cytosol] → dihomo-gamma-linolenate [cytosol] + L-carnitine [endoplasmic reticulum]. Utilized Transport, no gene assigned. PMID 17466261.
- ATP [cytosol] + dihomo-gamma-linolenate [cytosol] + H2O [cytosol] → ADP [cytosol] + dihomo-gamma-linolenate [extracellular] + H+ [cytosol] + Pi [cytosol]. HMR_0407, encoded by ABCA1. PMID 16858612.
- dihomo-gamma-linolenate [extracellular] → dihomo-gamma-linolenate [cytosol]. HMR_0404, encoded by SLC27A1 or SLC27A4 or SLC27A6 or FABP12 or SLC27A3 or FABP9 or FABP4 or FABP6 or FABP1 or CD36 or FABP2 or FABP3 or FABP7. PMID 12856180, 12883891, 11023036, 1554704, 18021224, 4553030, 793184, 8725559, 8781017, 12739169.
- L-carnitine [extracellular] + palmitolate [cytosol] ⇌ L-carnitine [cytosol] + palmitolate [extracellular]. Transport of Hexadecenoate (N-C16:1) via Carnitine Antiport (EC 2.7.8.27), no gene assigned. PMID 22041191.
- palmitolate [extracellular] → palmitolate [cytosol]. HMR_0225, encoded by SLC27A1 or SLC27A4 or SLC27A6 or FABP12 or SLC27A3 or FABP9 or FABP4 or FABP6 or FABP1 or CD36 or FABP2 or FABP3 or FABP7. PMID 12856180, 12883891, 11023036, 1554704, 18021224, 4553030, 793184, 8725559, 8781017, 12739169.
- ATP [cytosol] + H2O [cytosol] + palmitolate [cytosol] → ADP [cytosol] + H+ [cytosol] + palmitolate [extracellular] + Pi [cytosol]. HMR_0231, encoded by ABCA1. PMID 16858612.
- 2 oleate [cytosol] ⇌ 2 oleate [endoplasmic reticulum]. Transport of Octadecenoyl Coeznyme A into the Enterocytes, encoded by FABP1. PMID 9555061, 9054409, 9082452.
- palmitate [endoplasmic reticulum] → palmitate [cytosol]. Palmitate Er Export, no gene assigned.
- ATP [cytosol] + H2O [cytosol] + palmitate [cytosol] → ADP [cytosol] + H+ [cytosol] + palmitate [extracellular] + Pi [cytosol]. HMR_0224, encoded by ABCA1. PMID 16858612.
- palmitate [extracellular] → palmitate [cytosol]. HMR_0216, encoded by SLC27A1 or SLC27A4 or SLC27A6 or FABP12 or SLC27A3 or FABP9 or FABP4 or FABP6 or FABP1 or CD36 or FABP2 or FABP3 or FABP7. PMID 12883891, 12856180, 11023036, 1554704, 18021224, 4553030, 793184, 8725559, 8781017, 12739169.
- ATP [cytosol] + H2O [cytosol] + palmitate [cytosol] → ADP [cytosol] + H+ [cytosol] + palmitate [peroxisome] + Pi [cytosol]. ATP-Binding Cassette (ABC) Tcdb:3.A.1.203.3, encoded by ABCD1. PMID 18619829.
- palmitate [peroxisome] → palmitate [cytosol]. HMR_9678, no gene assigned.
- Na+ [extracellular] + palmitate [extracellular] → Na+ [cytosol] + palmitate [cytosol]. HMR_8939 (EC 6.2.1.-), encoded by SLC27A1 or SLC27A4 or SLC27A6 or SLC27A3.
- ATP [cytosol] + CoA [cytosol] + palmitate [extracellular] → AMP [cytosol] + palmitoyl-CoA [cytosol] + PPi [cytosol]. Transport of Hexadecanoate (EC 6.2.1.3), encoded by SLC27A4. PMID 10518211, 20086080, 12856180.
- ATP [cytosol] + H2O [cytosol] + palmitoyl-CoA [cytosol] → ADP [cytosol] + H+ [cytosol] + palmitoyl-CoA [peroxisome] + Pi [cytosol]. HMR_3011, encoded by SRPK3 or IDH3G or SSR4 or PDZD4 or L1CAM or PNCK or SLC6A8 or BCAP31 or ABCD1 or DUSP9. PMID 18619829.
- palmitoyl-CoA [cytosol] ⇌ palmitoyl-CoA [peroxisome]. Fatty Acid Intracellular Transport, no gene assigned.
- 2 palmitoyl-CoA [cytosol] ⇌ 2 palmitoyl-CoA [endoplasmic reticulum]. Transport of Palmitoyl Coenzyme A, encoded by FABP1. PMID 9555061, 9054409, 9082452.
- arachidonate [cytosol] + ATP [cytosol] + H2O [cytosol] → ADP [cytosol] + arachidonate [peroxisome] + H+ [cytosol] + Pi [cytosol]. ATP-Binding Cassette (ABC) Tcdb:3.A.1.203.3, encoded by ABCD1. PMID 18619829.
- arachidonate [extracellular] + Na+ [extracellular] → arachidonate [cytosol] + Na+ [cytosol]. HMR_8943 (EC 6.2.1.-), encoded by SLC27A1 or SLC27A4 or SLC27A6 or SLC27A3.
- arachidonate [extracellular] + ATP [cytosol] + CoA [cytosol] → AMP [cytosol] + arachidonyl-CoA [cytosol] + PPi [cytosol]. Arachidonate (N-C18:1) Transport by FATP, encoded by SLC27A1 or SLC27A4.
- arachidonyl-CoA [cytosol] + ATP [cytosol] + H2O [cytosol] → ADP [cytosol] + arachidonyl-CoA [peroxisome] + H+ [cytosol] + Pi [cytosol]. HMR_3014, encoded by SRPK3 or IDH3G or SSR4 or PDZD4 or L1CAM or PNCK or SLC6A8 or BCAP31 or ABCD1 or DUSP9. PMID 18619829.
- arachidonyl-CoA [cytosol] ⇌ arachidonyl-CoA [peroxisome]. Fatty Acid Intracellular Transport (EC 2.3.1.21), no gene assigned.
- cholate [extracellular] + 2 Na+ [extracellular] → cholate [cytosol] + 2 Na+ [cytosol]. HMR_8660, encoded by SLC10A2 or SLC10A1.
- cholate [mitochondria] → cholate [cytosol]. Cholate Coenzyme A Ligase (EC 6.2.1.7), encoded by SLC27A2 or SLC27A5. PMID 12543708.
- 5beta-cholestane-3alpha,7alpha-diol [cytosol] ⇌ 5beta-cholestane-3alpha,7alpha-diol [mitochondria]. HMR_1679, no gene assigned. PMID 12543708.
- 3alpha,7alpha-dihydroxy-5beta-cholestanate [cytosol] ⇌ 3alpha,7alpha-dihydroxy-5beta-cholestanate [mitochondria]. HMR_1694 (EC 2.3.1.176, 2.3.1.16), encoded by ACAA1 or ACAA2 or MYO5B or HADHB. PMID 12543708.
- 3alpha,7alpha-dihydroxy-5beta-cholestanate [mitochondria] ⇌ 3alpha,7alpha-dihydroxy-5beta-cholestanate [peroxisome]. Lipid, Flip-Flop Intracellular Transport (EC 4.1.1.34), no gene assigned. PMID 12840657.
- 3alpha,7alpha-dihydroxy-5beta-cholestanate [cytosol] ⇌ 3alpha,7alpha-dihydroxy-5beta-cholestanate [endoplasmic reticulum]. HMR_1695, no gene assigned. PMID 12543708.
- 3alpha,7alpha-dihydroxy-5beta-cholestanate [cytosol] + ATP [cytosol] + H2O [cytosol] → 3alpha,7alpha-dihydroxy-5beta-cholestanate [peroxisome] + ADP [cytosol] + H+ [cytosol] + Pi [cytosol]. HMR_1696, encoded by ABCD3. PMID 17173541.
- 25(R)DHCA-CoA [cytosol] ⇌ 25(R)DHCA-CoA [peroxisome]. HMR 1701, no gene assigned. PMID 12543708.
- 25(R)DHCA-CoA [endoplasmic reticulum] + 2 ATP [endoplasmic reticulum] + 2 H2O [endoplasmic reticulum] → 25(R)DHCA-CoA [peroxisome] + 2 ADP [endoplasmic reticulum] + 2 H+ [endoplasmic reticulum] + 2 Pi [endoplasmic reticulum]. HMR_1702, no gene assigned. PMID 12543708, 17034878.
- chenodeoxycholoyl-CoA [cytosol] ⇌ chenodeoxycholoyl-CoA [peroxisome]. HMR_1717, no gene assigned. PMID 10884298, 6469982.
- chenodeoxycholoyl-CoA [cytosol] ⇌ chenodeoxycholoyl-CoA [endoplasmic reticulum]. HMR_1725, no gene assigned. PMID 10884298, 6469982.
- 5beta-cholestan-3alpha,7alpha,12alpha,24(S)-tetrol [cytosol] → 5beta-cholestan-3alpha,7alpha,12alpha,24(S)-tetrol [mitochondria]. HMR 1744, no gene assigned. PMID 12543708.
- 5beta-cholestan-3alpha,7alpha,24(S)-triol [cytosol] → 5beta-cholestan-3alpha,7alpha,24(S)-triol [mitochondria]. HMR 1745, no gene assigned. PMID 12543708.
- tetraHCA [mitochondria] → tetraHCA [cytosol]. HMR 1752, no gene assigned. PMID 12543708.
- 3,7,24THCA [mitochondria] → 3,7,24THCA [cytosol]. HMR 1753, no gene assigned. PMID 12543708.
- 25(R)TetraHCA-CoA [cytosol] → 25(R)TetraHCA-CoA [peroxisome]. HMR 1758, no gene assigned. PMID 12543708.
- 3,7,24THCA-CoA [cytosol] → 3,7,24THCA-CoA [peroxisome]. HMR 1759, no gene assigned. PMID 12543708.
- 27-hydroxycholesterol [cytosol] ⇌ 27-hydroxycholesterol [mitochondria]. HMR 1764, no gene assigned.
- 5beta-cholestane-3alpha,7alpha,12alpha,26-tetrol [cytosol] ⇌ 5beta-cholestane-3alpha,7alpha,12alpha,26-tetrol [mitochondria]. HMR_1772, no gene assigned. PMID 12543708.
- 5beta-cholestane-3alpha,7alpha,26-triol [cytosol] → 5beta-cholestane-3alpha,7alpha,26-triol [mitochondria]. HMR_1774, no gene assigned. PMID 12543708.
- chenodiol [cytosol] ⇌ chenodiol [endoplasmic reticulum]. HMR_1854, no gene assigned. PMID 15975683.
- 2 ATP [peroxisome] + 2 H2O [peroxisome] + taurocholate [peroxisome] → 2 ADP [peroxisome] + 2 H+ [peroxisome] + 2 Pi [peroxisome] + taurocholate [extracellular]. HMR_1857, no gene assigned. PMID 12663868, 14716480, 15209530, 15297262, 1599411, 17416343, 9068608.
- Na+ [extracellular] + taurocholate [extracellular] → Na+ [cytosol] + taurocholate [cytosol]. HMR_1855, encoded by SLC10A1. PMID 6469982.
- ATP [cytosol] + H2O [cytosol] + taurocholate [extracellular] → ADP [cytosol] + H+ [cytosol] + Pi [cytosol] + taurocholate [cytosol]. Bile Acid Transport by ABCa8, encoded by ABCA8.
- 2 ATP [peroxisome] + 2 H2O [peroxisome] + taurochenodeoxycholate [peroxisome] → 2 ADP [peroxisome] + 2 H+ [peroxisome] + 2 Pi [peroxisome] + taurochenodeoxycholate [extracellular]. HMR_1861, no gene assigned. PMID 15297262, 17416343.
- taurochenodeoxycholate [extracellular] ⇌ taurochenodeoxycholate [cytosol]. Bile Acid Intracellular Transport (EC 4.2.1.17), no gene assigned.
- taurochenodeoxycholate [peroxisome] ⇌ taurochenodeoxycholate [cytosol]. Bile Acid Intracellular Transport, no gene assigned.
- NADH [mitochondria] + NADP+ [mitochondria] + H+ [inner mitochondria] → H+ [mitochondria] + NAD+ [mitochondria] + NADPH [mitochondria]. HMR_4271 (EC 1.6.1.1, 1.6.1.2), encoded by NNT. PMID 10216162, 12223207.
- H+ [cytosol] + quinidine [extracellular] → H+ [extracellular] + quinidine [cytosol]. HMR_9585, encoded by SLC67A1.
- Mg2+ [extracellular] → Mg2+ [cytosol]. HMR_9586, encoded by SLC41A2 or ENSMMUG00000021426.
- Cu2+ [extracellular] → Cu2+ [cytosol]. HMR_9587, encoded by SLC31A1.
- 1-acylglycerol-chylomicron pool [extracellular] → 1-acylglycerol-chylomicron pool [cytosol]. HMR_0004, no gene assigned.
- NEFA blood pool in → 0.0048 (10Z)-heptadecenoic acid + 0.0016 (11Z,14Z)-eicosadienoic acid + 0.0016 (11Z,14Z,17Z)-eicosatrienoic acid + 0.0001 (13Z)-eicosenoic acid + 0.0001 (13Z)-octadecenoic acid + 0.0001 (13Z,16Z)-docosadienoic acid + 0.0001 (4Z,7Z,10Z,13Z,16Z)-DPA + 0.0001 (6Z,9Z)-octadecadienoic acid + 0.0001 (6Z,9Z,12Z,15Z,18Z)-TPA + 0.0001 (6Z,9Z,12Z,15Z,18Z,21Z)-THA + 0.0001 (7Z)-octadecenoic acid + 0.0001 (7Z)-tetradecenoic acid + 0.0001 (9E)-tetradecenoic acid + 0.0001 (9Z,12Z,15Z,18Z)-TTA + 0.0001 (9Z,12Z,15Z,18Z,21Z)-TPA + 0.0001 10,13,16,19-docosatetraenoic acid + 0.0001 10,13,16-docosatriynoic acid + 0.0001 12,15,18,21-tetracosatetraenoic acid + 0.0001 13,16,19-docosatrienoic acid + 0.0001 7-palmitoleic acid + 0.0001 8,11-eicosadienoic acid + 0.0001 9-eicosenoic acid + 0.0001 9-heptadecylenic acid + 0.0017 adrenic acid + 0.0137 arachidonate + 0.0007 behenic acid + 0.0005 cerotic acid + 0.0001 cis-cetoleic acid + 0.0002 cis-erucic acid + 0.0001 cis-gondoic acid + 0.0001 cis-vaccenic acid + 0.0046 DHA + 0.0025 dihomo-gamma-linolenate + 0.0019 DPA + 0.0011 eicosanoate + 0.0001 elaidate + 0.002 EPA + 0.0048 gamma-linolenate + 0.0001 henicosanoic acid + 0.0034 lauric acid + 0.0012 lignocerate + 0.071 linoleate + 0.0005 linolenate + 0.0056 margaric acid + 0.0005 mead acid + 0.0283 myristic acid + 0.0003 nervonic acid + 0.0001 nonadecylic acid + 0.3746 oleate + 0.0001 omega-3-arachidonic acid + 0.2949 palmitate + 0.0686 palmitolate + 0.003 pentadecylic acid + 0.0001 physeteric acid + 0.1031 stearate + 0.0001 stearidonic acid + 0.0002 tricosanoic acid + 0.0001 tridecylic acid + 0.0001 ximenic acid in the extracellular. HMR 0015, no gene assigned.
- (10Z)-heptadecenoic acid [extracellular] → (10Z)-heptadecenoic acid [cytosol]. HMR 0240, encoded by SLC27A1 or SLC27A4 or SLC27A6 or FABP12 or SLC27A3 or FABP9 or FABP4 or FABP6 or FABP1 or CD36 or FABP2 or FABP3 or FABP7.
- (10Z)-heptadecenoic acid [cytosol] + ATP [cytosol] + H2O [cytosol] → (10Z)-heptadecenoic acid [extracellular] + ADP [cytosol] + H+ [cytosol] + Pi [cytosol]. HMR 0243, encoded by ABCA1.
- (11Z,14Z)-eicosadienoic acid [extracellular] → (11Z,14Z)-eicosadienoic acid [cytosol]. HMR 0428, encoded by SLC27A1 or SLC27A4 or SLC27A6 or FABP12 or SLC27A3 or FABP9 or FABP4 or FABP6 or FABP1 or CD36 or FABP2 or FABP3 or FABP7.
- (11Z,14Z)-eicosadienoic acid [cytosol] + ATP [cytosol] + H2O [cytosol] → (11Z,14Z)-eicosadienoic acid [extracellular] + ADP [cytosol] + H+ [cytosol] + Pi [cytosol]. HMR 0431, encoded by ABCA1.
- (11Z,14Z,17Z)-eicosatrienoic acid [extracellular] → (11Z,14Z,17Z)-eicosatrienoic acid [cytosol]. HMR 0380, encoded by SLC27A1 or SLC27A4 or SLC27A6 or FABP12 or SLC27A3 or FABP9 or FABP4 or FABP6 or FABP1 or CD36 or FABP2 or FABP3 or FABP7.
- (11Z,14Z,17Z)-eicosatrienoic acid [cytosol] + ATP [cytosol] + H2O [cytosol] → (11Z,14Z,17Z)-eicosatrienoic acid [extracellular] + ADP [cytosol] + H+ [cytosol] + Pi [cytosol]. HMR 0383, encoded by ABCA1.
- (13Z)-eicosenoic acid [extracellular] → (13Z)-eicosenoic acid [cytosol]. HMR 0288, encoded by SLC27A1 or SLC27A4 or SLC27A6 or FABP12 or SLC27A3 or FABP9 or FABP4 or FABP6 or FABP1 or CD36 or FABP2 or FABP3 or FABP7.
- (13Z)-eicosenoic acid [cytosol] + ATP [cytosol] + H2O [cytosol] → (13Z)-eicosenoic acid [extracellular] + ADP [cytosol] + H+ [cytosol] + Pi [cytosol]. HMR 0291, encoded by ABCA1.
- (13Z)-octadecenoic acid [extracellular] → (13Z)-octadecenoic acid [cytosol]. HMR 0254, encoded by SLC27A1 or SLC27A4 or SLC27A6 or FABP12 or SLC27A3 or FABP9 or FABP4 or FABP6 or FABP1 or CD36 or FABP2 or FABP3 or FABP7.
- (13Z)-octadecenoic acid [cytosol] + ATP [cytosol] + H2O [cytosol] → (13Z)-octadecenoic acid [extracellular] + ADP [cytosol] + H+ [cytosol] + Pi [cytosol]. HMR 0257, encoded by ABCA1.
- (13Z,16Z)-docosadienoic acid [extracellular] → (13Z,16Z)-docosadienoic acid [cytosol]. HMR 0432, encoded by SLC27A1 or SLC27A4 or SLC27A6 or FABP12 or SLC27A3 or FABP9 or FABP4 or FABP6 or FABP1 or CD36 or FABP2 or FABP3 or FABP7.
- (13Z,16Z)-docosadienoic acid [cytosol] + ATP [cytosol] + H2O [cytosol] → (13Z,16Z)-docosadienoic acid [extracellular] + ADP [cytosol] + H+ [cytosol] + Pi [cytosol]. HMR 0435, encoded by ABCA1.
- (4Z,7Z,10Z,13Z,16Z)-DPA [extracellular] → (4Z,7Z,10Z,13Z,16Z)-DPA [cytosol]. HMR_0424, encoded by SLC27A1 or SLC27A4 or SLC27A6 or FABP12 or SLC27A3 or FABP9 or FABP4 or FABP6 or FABP1 or CD36 or FABP2 or FABP3 or FABP7.
- (4Z,7Z,10Z,13Z,16Z)-DPA [cytosol] + ATP [cytosol] + H2O [cytosol] → (4Z,7Z,10Z,13Z,16Z)-DPA [extracellular] + ADP [cytosol] + H+ [cytosol] + Pi [cytosol]. HMR 0427, encoded by ABCA1.
- (6Z,9Z)-octadecadienoic acid [extracellular] → (6Z,9Z)-octadecadienoic acid [cytosol]. HMR_0274, encoded by SLC27A1 or SLC27A4 or SLC27A6 or FABP12 or SLC27A3 or FABP9 or FABP4 or FABP6 or FABP1 or CD36 or FABP2 or FABP3 or FABP7.
- (6Z,9Z)-octadecadienoic acid [cytosol] + ATP [cytosol] + H2O [cytosol] → (6Z,9Z)-octadecadienoic acid [extracellular] + ADP [cytosol] + H+ [cytosol] + Pi [cytosol]. HMR 0277, encoded by ABCA1.
- (6Z,9Z,12Z,15Z,18Z)-TPA [extracellular] → (6Z,9Z,12Z,15Z,18Z)-TPA [cytosol]. HMR_0420, encoded by SLC27A1 or SLC27A4 or SLC27A6 or FABP12 or SLC27A3 or FABP9 or FABP4 or FABP6 or FABP1 or CD36 or FABP2 or FABP3 or FABP7.
- (6Z,9Z,12Z,15Z,18Z)-TPA [cytosol] + ATP [cytosol] + H2O [cytosol] → (6Z,9Z,12Z,15Z,18Z)-TPA [extracellular] + ADP [cytosol] + H+ [cytosol] + Pi [cytosol]. HMR 0423, encoded by ABCA1.
- (6Z,9Z,12Z,15Z,18Z,21Z)-THA [extracellular] → (6Z,9Z,12Z,15Z,18Z,21Z)-THA [cytosol]. HMR_0372, encoded by SLC27A1 or SLC27A4 or SLC27A6 or FABP12 or SLC27A3 or FABP9 or FABP4 or FABP6 or FABP1 or CD36 or FABP2 or FABP3 or FABP7.
- (6Z,9Z,12Z,15Z,18Z,21Z)-THA [cytosol] + ATP [cytosol] + H2O [cytosol] → (6Z,9Z,12Z,15Z,18Z,21Z)-THA [extracellular] + ADP [cytosol] + H+ [cytosol] + Pi [cytosol]. HMR 0375, encoded by ABCA1.
- (7Z)-octadecenoic acid [extracellular] → (7Z)-octadecenoic acid [cytosol]. HMR 0270, encoded by SLC27A1 or SLC27A4 or SLC27A6 or FABP12 or SLC27A3 or FABP9 or FABP4 or FABP6 or FABP1 or CD36 or FABP2 or FABP3 or FABP7.
- (7Z)-octadecenoic acid [cytosol] + ATP [cytosol] + H2O [cytosol] → (7Z)-octadecenoic acid [extracellular] + ADP [cytosol] + H+ [cytosol] + Pi [cytosol]. HMR 0273, encoded by ABCA1.
- (7Z)-tetradecenoic acid [extracellular] → (7Z)-tetradecenoic acid [cytosol]. HMR 0203, encoded by SLC27A1 or SLC27A4 or SLC27A6 or FABP12 or SLC27A3 or FABP9 or FABP4 or FABP6 or FABP1 or CD36 or FABP2 or FABP3 or FABP7.
- (7Z)-tetradecenoic acid [cytosol] + ATP [cytosol] + H2O [cytosol] → (7Z)-tetradecenoic acid [extracellular] + ADP [cytosol] + H+ [cytosol] + Pi [cytosol]. HMR 0207, encoded by ABCA1.
- (9E)-tetradecenoic acid [extracellular] → (9E)-tetradecenoic acid [cytosol]. HMR_0199, encoded by SLC27A1 or SLC27A4 or SLC27A6 or FABP12 or SLC27A3 or FABP9 or FABP4 or FABP6 or FABP1 or CD36 or FABP2 or FABP3 or FABP7.
- (9E)-tetradecenoic acid [cytosol] + ATP [cytosol] + H2O [cytosol] → (9E)-tetradecenoic acid [extracellular] + ADP [cytosol] + H+ [cytosol] + Pi [cytosol]. HMR_0202, encoded by ABCA1.
- (9Z,12Z,15Z,18Z)-TTA [extracellular] → (9Z,12Z,15Z,18Z)-TTA [cytosol]. HMR_0416, encoded by SLC27A1 or SLC27A4 or SLC27A6 or FABP12 or SLC27A3 or FABP9 or FABP4 or FABP6 or FABP1 or CD36 or FABP2 or FABP3 or FABP7.
- (9Z,12Z,15Z,18Z)-TTA [cytosol] + ATP [cytosol] + H2O [cytosol] → (9Z,12Z,15Z,18Z)-TTA [extracellular] + ADP [cytosol] + H+ [cytosol] + Pi [cytosol]. HMR 0419, encoded by ABCA1.
- (9Z,12Z,15Z,18Z,21Z)-TPA [extracellular] → (9Z,12Z,15Z,18Z,21Z)-TPA [cytosol]. HMR_0368, encoded by SLC27A1 or SLC27A4 or SLC27A6 or FABP12 or SLC27A3 or FABP9 or FABP4 or FABP6 or FABP1 or CD36 or FABP2 or FABP3 or FABP7.
- (9Z,12Z,15Z,18Z,21Z)-TPA [cytosol] + ATP [cytosol] + H2O [cytosol] → (9Z,12Z,15Z,18Z,21Z)-TPA [extracellular] + ADP [cytosol] + H+ [cytosol] + Pi [cytosol]. HMR 0371, encoded by ABCA1.
- 10,13,16,19-docosatetraenoic acid [extracellular] → 10,13,16,19-docosatetraenoic acid [cytosol]. HMR 0388, encoded by SLC27A1 or SLC27A4 or SLC27A6 or FABP12 or SLC27A3 or FABP9 or FABP4 or FABP6 or FABP1 or CD36 or FABP2 or FABP3 or FABP7.
- 10,13,16,19-docosatetraenoic acid [cytosol] + ATP [cytosol] + H2O [cytosol] → 10,13,16,19-docosatetraenoic acid [extracellular] + ADP [cytosol] + H+ [cytosol] + Pi [cytosol]. HMR 0391, encoded by ABCA1.
- 10,13,16-docosatriynoic acid [extracellular] → 10,13,16-docosatriynoic acid [cytosol]. HMR 0436, encoded by SLC27A1 or SLC27A4 or SLC27A6 or FABP12 or SLC27A3 or FABP9 or FABP4 or FABP6 or FABP1 or CD36 or FABP2 or FABP3 or FABP7.
- 10,13,16-docosatriynoic acid [cytosol] + ATP [cytosol] + H2O [cytosol] → 10,13,16-docosatriynoic acid [extracellular] + ADP [cytosol] + H+ [cytosol] + Pi [cytosol]. HMR 0439, encoded by ABCA1.
- 12,15,18,21-tetracosatetraenoic acid [extracellular] → 12,15,18,21-tetracosatetraenoic acid [cytosol]. HMR 0392, encoded by SLC27A1 or SLC27A4 or SLC27A6 or FABP12 or SLC27A3 or FABP9 or FABP4 or FABP6 or FABP1 or CD36 or FABP2 or FABP3 or FABP7.
- 12,15,18,21-tetracosatetraenoic acid [cytosol] + ATP [cytosol] + H2O [cytosol] → 12,15,18,21-tetracosatetraenoic acid [extracellular] + ADP [cytosol] + H+ [cytosol] + Pi [cytosol]. HMR 0395, encoded by ABCA1.
- 13,16,19-docosatrienoic acid [extracellular] → 13,16,19-docosatrienoic acid [cytosol]. HMR 0384, encoded by SLC27A1 or SLC27A4 or SLC27A6 or FABP12 or SLC27A3 or FABP9 or FABP4 or FABP6 or FABP1 or CD36 or FABP2 or FABP3 or FABP7.
- 13,16,19-docosatrienoic acid [cytosol] + ATP [cytosol] + H2O [cytosol] → 13,16,19-docosatrienoic acid [extracellular] + ADP [cytosol] + H+ [cytosol] + Pi [cytosol]. HMR 0387, encoded by ABCA1.
- 7-palmitoleic acid [extracellular] → 7-palmitoleic acid [cytosol]. HMR 0232, encoded by SLC27A1 or SLC27A4 or SLC27A6 or FABP12 or SLC27A3 or FABP9 or FABP4 or FABP6 or FABP1 or CD36 or FABP2 or FABP3 or FABP7.
- 7-palmitoleic acid [cytosol] + ATP [cytosol] + H2O [cytosol] → 7-palmitoleic acid [extracellular] + ADP [cytosol] + H+ [cytosol] + Pi [cytosol]. HMR 0235, encoded by ABCA1.
- 8,11-eicosadienoic acid [extracellular] → 8,11-eicosadienoic acid [cytosol]. HMR 0300, encoded by SLC27A1 or SLC27A4 or SLC27A6 or FABP12 or SLC27A3 or FABP9 or FABP4 or FABP6 or FABP1 or CD36 or FABP2 or FABP3 or FABP7.
- 8,11-eicosadienoic acid [cytosol] + ATP [cytosol] + H2O [cytosol] → 8,11-eicosadienoic acid [extracellular] + ADP [cytosol] + H+ [cytosol] + Pi [cytosol]. HMR 0303, encoded by ABCA1.
- 9-eicosenoic acid [extracellular] → 9-eicosenoic acid [cytosol]. HMR 0296, encoded by SLC27A1 or SLC27A4 or SLC27A6 or FABP12 or SLC27A3 or FABP9 or FABP4 or FABP6 or FABP1 or CD36 or FABP2 or FABP3 or FABP7.
- 9-eicosenoic acid [cytosol] + ATP [cytosol] + H2O [cytosol] → 9-eicosenoic acid [extracellular] + ADP [cytosol] + H+ [cytosol] + Pi [cytosol]. HMR 0299, encoded by ABCA1.
- 9-heptadecylenic acid [extracellular] → 9-heptadecylenic acid [cytosol]. HMR 0244, encoded by SLC27A1 or SLC27A4 or SLC27A6 or FABP12 or SLC27A3 or FABP9 or FABP4 or FABP6 or FABP1 or CD36 or FABP2 or FABP3 or FABP7.
- 9-heptadecylenic acid [cytosol] + ATP [cytosol] + H2O [cytosol] → 9-heptadecylenic acid [extracellular] + ADP [cytosol] + H+ [cytosol] + Pi [cytosol]. HMR 0247, encoded by ABCA1.
- adrenic acid [extracellular] → adrenic acid [cytosol]. HMR_0412, encoded by SLC27A1 or SLC27A4 or SLC27A6 or FABP12 or SLC27A3 or FABP9 or FABP4 or FABP6 or FABP1 or CD36 or FABP2 or FABP3 or FABP7.
- adrenic acid [cytosol] + ATP [cytosol] + H2O [cytosol] → ADP [cytosol] + adrenic acid [extracellular] + H+ [cytosol] + Pi [cytosol]. HMR 0415, encoded by ABCA1.
- adrenic acid [extracellular] + Na+ [extracellular] → adrenic acid [cytosol] + Na+ [cytosol]. HMR_8944 (EC 6.2.1.-), encoded by SLC27A1 or SLC27A4 or SLC27A6 or SLC27A3.
- behenic acid [extracellular] → behenic acid [cytosol]. HMR_0312, encoded by SLC27A1 or SLC27A4 or SLC27A6 or FABP12 or SLC27A3 or FABP9 or FABP4 or FABP6 or FABP1 or CD36 or FABP2 or FABP3 or FABP7.
- ATP [cytosol] + behenic acid [cytosol] + H2O [cytosol] → ADP [cytosol] + behenic acid [extracellular] + H+ [cytosol] + Pi [cytosol]. HMR 0317, encoded by ABCA1.
- cerotic acid [extracellular] → cerotic acid [cytosol]. HMR_0340, encoded by SLC27A1 or SLC27A4 or SLC27A6 or FABP12 or SLC27A3 or FABP9 or FABP4 or FABP6 or FABP1 or CD36 or FABP2 or FABP3 or FABP7.
- ATP [cytosol] + cerotic acid [cytosol] + H2O [cytosol] → ADP [cytosol] + cerotic acid [extracellular] + H+ [cytosol] + Pi [cytosol]. HMR 0343, encoded by ABCA1.
- cis-cetoleic acid [extracellular] → cis-cetoleic acid [cytosol]. HMR 0322, encoded by SLC27A1 or SLC27A4 or SLC27A6 or FABP12 or SLC27A3 or FABP9 or FABP4 or FABP6 or FABP1 or CD36 or FABP2 or FABP3 or FABP7.
- ATP [cytosol] + cis-cetoleic acid [cytosol] + H2O [cytosol] → ADP [cytosol] + cis-cetoleic acid [extracellular] + H+ [cytosol] + Pi [cytosol]. HMR 0325, encoded by ABCA1.
- cis-erucic acid [extracellular] → cis-erucic acid [cytosol]. HMR_0318, encoded by SLC27A1 or SLC27A4 or SLC27A6 or FABP12 or SLC27A3 or FABP9 or FABP4 or FABP6 or FABP1 or CD36 or FABP2 or FABP3 or FABP7.
- ATP [cytosol] + cis-erucic acid [cytosol] + H2O [cytosol] → ADP [cytosol] + cis-erucic acid [extracellular] + H+ [cytosol] + Pi [cytosol]. HMR 0321, encoded by ABCA1.
- cis-gondoic acid [extracellular] → cis-gondoic acid [cytosol]. HMR 0292, encoded by SLC27A1 or SLC27A4 or SLC27A6 or FABP12 or SLC27A3 or FABP9 or FABP4 or FABP6 or FABP1 or CD36 or FABP2 or FABP3 or FABP7.
- ATP [cytosol] + cis-gondoic acid [cytosol] + H2O [cytosol] → ADP [cytosol] + cis-gondoic acid [extracellular] + H+ [cytosol] + Pi [cytosol]. HMR_0295, encoded by ABCA1.
- ATP [cytosol] + cis-gondoic acid [extracellular] + H2O [cytosol] → ADP [cytosol] + cis-gondoic acid [cytosol] + H+ [cytosol] + Pi [cytosol]. Transport of 11-Cis-Eicosenoate, Active, encoded by SLC27A1 or SLC27A2 or SLC27A4 or SLC27A6 or SLC27A5 or SLC27A3. PMID 16868315, 17901542, 17495600.
- cis-vaccenic acid [extracellular] → cis-vaccenic acid [cytosol]. HMR_0258, encoded by SLC27A1 or SLC27A4 or SLC27A6 or FABP12 or SLC27A3 or FABP9 or FABP4 or FABP6 or FABP1 or CD36 or FABP2 or FABP3 or FABP7.
- ATP [cytosol] + cis-vaccenic acid [cytosol] + H2O [cytosol] → ADP [cytosol] + cis-vaccenic acid [extracellular] + H+ [cytosol] + Pi [cytosol]. HMR 0261, encoded by ABCA1.
- DHA [extracellular] → DHA [cytosol]. HMR_0376, encoded by SLC27A1 or SLC27A4 or SLC27A6 or FABP12 or SLC27A3 or FABP9 or FABP4 or FABP6 or FABP1 or CD36 or FABP2 or FABP3 or FABP7.
- ATP [cytosol] + DHA [cytosol] + H2O [cytosol] → ADP [cytosol] + DHA [extracellular] + H+ [cytosol] + Pi [cytosol]. HMR_0379, encoded by ABCA1.
- DHA [extracellular] + Na+ [extracellular] → DHA [cytosol] + Na+ [cytosol]. HMR_8945 (EC 6.2.1.-), encoded by SLC27A1 or SLC27A4 or SLC27A6 or SLC27A3.
- DPA [extracellular] → DPA [cytosol]. HMR_0364, encoded by SLC27A1 or SLC27A4 or SLC27A6 or FABP12 or SLC27A3 or FABP9 or FABP4 or FABP6 or FABP1 or CD36 or FABP2 or FABP3 or FABP7.
- ATP [cytosol] + DPA [cytosol] + H2O [cytosol] → ADP [cytosol] + DPA [extracellular] + H+ [cytosol] + Pi [cytosol]. HMR 0367, encoded by ABCA1.
- eicosanoate [extracellular] → eicosanoate [cytosol]. HMR_0282, encoded by SLC27A1 or SLC27A4 or SLC27A6 or FABP12 or SLC27A3 or FABP9 or FABP4 or FABP6 or FABP1 or CD36 or FABP2 or FABP3 or FABP7.
- ATP [cytosol] + eicosanoate [cytosol] + H2O [cytosol] → ADP [cytosol] + eicosanoate [extracellular] + H+ [cytosol] + Pi [cytosol]. HMR 0287, encoded by ABCA1.
- eicosanoate [extracellular] + Na+ [extracellular] → eicosanoate [cytosol] + Na+ [cytosol]. HMR_8942 (EC 6.2.1.-), encoded by SLC27A1 or SLC27A4 or SLC27A6 or SLC27A3.
- ATP [cytosol] + CoA [cytosol] + eicosanoate [extracellular] → AMP [cytosol] + eicosanoyl-CoA [cytosol] + PPi [cytosol]. Uptake of Arachidate, no gene assigned. PMID 10518211, 20086080, 12856180.
- eicosanoyl-CoA [cytosol] ⇌ eicosanoyl-CoA [peroxisome]. Fatty Acid Intracellular Transport, no gene assigned.
- elaidate [extracellular] → elaidate [cytosol]. HMR_0266, encoded by SLC27A1 or SLC27A4 or SLC27A6 or FABP12 or SLC27A3 or FABP9 or FABP4 or FABP6 or FABP1 or CD36 or FABP2 or FABP3 or FABP7. PMID 12856180, 12883891, 11023036, 1554704, 18021224, 4553030, 793184, 8725559, 8781017, 12739169.
- ATP [cytosol] + elaidate [cytosol] + H2O [cytosol] → ADP [cytosol] + elaidate [extracellular] + H+ [cytosol] + Pi [cytosol]. HMR_0269, encoded by ABCA1. PMID 16858612.
- EPA [extracellular] → EPA [cytosol]. HMR_0360, encoded by SLC27A1 or SLC27A4 or SLC27A6 or FABP12 or SLC27A3 or FABP9 or FABP4 or FABP6 or FABP1 or CD36 or FABP2 or FABP3 or FABP7.
- ATP [cytosol] + EPA [cytosol] + H2O [cytosol] → ADP [cytosol] + EPA [extracellular] + H+ [cytosol] + Pi [cytosol]. HMR 0363, encoded by ABCA1.
- EPA [cytosol] ⇌ EPA [peroxisome]. HMR_2575, no gene assigned.
- EPA [cytosol] ⇌ EPA [nucleus]. HMR_2564, no gene assigned.
- EPA + H+ + NADPH + O2 → (18R)-HEPE + H2O + NADP+ in the cytosol. Prostaglandin-Endoperoxide Synthase (EC 1.14.99.1), encoded by PTGS1 or PTGS2.
- (18R)-HEPE [cytosol] + ATP [cytosol] + H2O [cytosol] → ADP [cytosol] + H+ [cytosol] + Pi [cytosol] + (18R)-HEPE [extracellular]. Transport (ATP-Dependent) into Extracellular Space (EC 3.6.3.44), encoded by ABCC1 or ABCC4. PMID 18353444, 23945567.
- EPA [cytosol] ⇌ EPA [endoplasmic reticulum]. HMR 2569, no gene assigned.
- henicosanoic acid [extracellular] → henicosanoic acid [cytosol]. HMR 0308, encoded by SLC27A1 or SLC27A4 or SLC27A6 or FABP12 or SLC27A3 or FABP9 or FABP4 or FABP6 or FABP1 or CD36 or FABP2 or FABP3 or FABP7.
- ATP [cytosol] + H2O [cytosol] + henicosanoic acid [cytosol] → ADP [cytosol] + H+ [cytosol] + henicosanoic acid [extracellular] + Pi [cytosol]. HMR 0311, encoded by ABCA1.
- lauric acid [extracellular] → lauric acid [cytosol]. HMR_0187, encoded by SLC27A1 or SLC27A4 or SLC27A6 or FABP12 or SLC27A3 or FABP9 or FABP4 or FABP6 or FABP1 or CD36 or FABP2 or FABP3 or FABP7. PMID 12856180, 12883891, 11023036, 1554704, 18021224, 4553030, 793184, 8725559, 8781017, 12739169.
- ATP [cytosol] + H2O [cytosol] + lauric acid [cytosol] → ADP [cytosol] + H+ [cytosol] + lauric acid [extracellular] + Pi [cytosol]. HMR_0190, encoded by CA8 or NAE1 or CA4 or AP1G1 or CA5B or CA1 or CA3 or CA2 or CA6 or ABCA1 or CA12 or CA14 or CA5A or CA13 or CA9 or CA7. PMID 16858612.
- lignocerate [extracellular] → lignocerate [cytosol]. HMR_0330, encoded by SLC27A1 or SLC27A4 or SLC27A6 or FABP12 or SLC27A3 or FABP9 or FABP4 or FABP6 or FABP1 or CD36 or FABP2 or FABP3 or FABP7. PMID 12856180, 12883891, 11023036, 1554704, 18021224, 4553030, 793184, 8725559, 8781017, 12739169.
- ATP [cytosol] + H2O [cytosol] + lignocerate [cytosol] → ADP [cytosol] + H+ [cytosol] + lignocerate [extracellular] + Pi [cytosol]. HMR_0335, encoded by ABCA1. PMID 16858612.
- lignocerate [extracellular] + Na+ [extracellular] → lignocerate [cytosol] + Na+ [cytosol]. HMR_8946 (EC 6.2.1.-), encoded by SLC27A1 or SLC27A4 or SLC27A6 or SLC27A3.
- ATP [cytosol] + CoA [cytosol] + lignocerate [extracellular] → AMP [cytosol] + PPi [cytosol] + tetracosanoyl-CoA [cytosol]. Lignocerate Transport by FATP, encoded by SLC27A1 or SLC27A2.
- tetracosanoyl-CoA [cytosol] ⇌ tetracosanoyl-CoA [peroxisome]. HMR_3019, encoded by ABCD1.
- ATP [cytosol] + H2O [cytosol] + tetracosanoyl-CoA [cytosol] → ADP [cytosol] + H+ [cytosol] + Pi [cytosol] + tetracosanoyl-CoA [peroxisome]. Transport of Lignocericyl Coenzyme A from Cytosol to Peroxisome., encoded by ABCD1 and ABCD2. PMID 17039367, 11248239, 18854420.
- linoleate [extracellular] → linoleate [cytosol]. HMR_0396, encoded by SLC27A1 or SLC27A4 or SLC27A6 or FABP12 or SLC27A3 or FABP9 or FABP4 or FABP6 or FABP1 or CD36 or FABP2 or FABP3 or FABP7. PMID 12883891, 12856180, 11023036, 1554704, 18021224, 4553030, 793184, 8725559, 8781017, 12739169.
- ATP [cytosol] + H2O [cytosol] + linoleate [cytosol] → ADP [cytosol] + H+ [cytosol] + linoleate [extracellular] + Pi [cytosol]. HMR_0399, encoded by ABCA1. PMID 16858612.
- ATP [cytosol] + CoA [cytosol] + linoleate [extracellular] → AMP [cytosol] + linoleoyl-CoA [cytosol] + PPi [cytosol]. Uptake of Linoleic Acid, encoded by SLC27A4. PMID 10518211, 20086080, 12856180.
- ATP [cytosol] + H2O [cytosol] + linoleoyl-CoA [cytosol] → ADP [cytosol] + H+ [cytosol] + linoleoyl-CoA [peroxisome] + Pi [cytosol]. HMR_3013, encoded by SRPK3 or IDH3G or SSR4 or PDZD4 or L1CAM or PNCK or SLC6A8 or BCAP31 or ABCD1 or DUSP9. PMID 18619829.
- linoleoyl-CoA [cytosol] ⇌ linoleoyl-CoA [endoplasmic reticulum]. Transport Reaction (EC 2.3.1.15), no gene assigned. PMID 17466261.
- margaric acid [extracellular] → margaric acid [cytosol]. HMR_0236, encoded by SLC27A1 or SLC27A4 or SLC27A6 or FABP12 or SLC27A3 or FABP9 or FABP4 or FABP6 or FABP1 or CD36 or FABP2 or FABP3 or FABP7.
- ATP [cytosol] + H2O [cytosol] + margaric acid [cytosol] → ADP [cytosol] + H+ [cytosol] + margaric acid [extracellular] + Pi [cytosol]. HMR 0239, encoded by ABCA1.
- mead acid [extracellular] → mead acid [cytosol]. HMR 0304, encoded by SLC27A1 or SLC27A4 or SLC27A6 or FABP12 or SLC27A3 or FABP9 or FABP4 or FABP6 or FABP1 or CD36 or FABP2 or FABP3 or FABP7.
- ATP [cytosol] + H2O [cytosol] + mead acid [cytosol] → ADP [cytosol] + H+ [cytosol] + mead acid [extracellular] + Pi [cytosol]. HMR 0307, encoded by ABCA1.
- myristic acid [extracellular] → myristic acid [cytosol]. HMR_0195, encoded by SLC27A1 or SLC27A4 or SLC27A6 or FABP12 or SLC27A3 or FABP9 or FABP4 or FABP6 or FABP1 or CD36 or FABP2 or FABP3 or FABP7. PMID 12856180, 12883891, 11023036, 1554704, 18021224, 4553030, 793184, 8725559, 8781017, 12739169.
- ATP [cytosol] + H2O [cytosol] + myristic acid [cytosol] → ADP [cytosol] + H+ [cytosol] + myristic acid [extracellular] + Pi [cytosol]. HMR_0198, encoded by ABCA1. PMID 16858612.
- ATP [cytosol] + CoA [cytosol] + myristic acid [extracellular] → AMP [cytosol] + myristoyl-CoA [cytosol] + PPi [cytosol]. Uptake of Hexadecanoate, no gene assigned. PMID 10518211, 20086080, 12856180.
- SMCFA-blood-pool → 0.125 butyrate + 0.125 decanoic acid + 0.125 heptylic acid + 0.125 hexanoic acid + 0.125 nonanoic acid + 0.125 octanoic acid + 0.125 undecylic acid + 0.125 valeric acid in the extracellular. HMR 0017, no gene assigned.
- decanoic acid [extracellular] ⇌ decanoic acid [cytosol]. HMR_0179, encoded by SLC27A1 or SLC27A4 or SLC27A6 or FABP12 or SLC27A3 or FABP9 or FABP4 or FABP6 or FABP1 or CD36 or FABP2 or FABP3 or FABP7. PMID 12856180, 12883891, 11023036, 1554704, 18021224, 4553030, 793184, 8725559, 8781017, 12739169.
- ATP [cytosol] + decanoic acid [cytosol] + H2O [cytosol] → ADP [cytosol] + decanoic acid [extracellular] + H+ [cytosol] + Pi [cytosol]. ATP-Binding Cassette (ABC) Tcdb:3.A.1.211.1 (EC 1.3.1.27), encoded by ABCA1. PMID 16858612.
- heptylic acid [extracellular] ⇌ heptylic acid [cytosol]. HMR 0170, encoded by SLC27A1 or SLC27A4 or SLC27A6 or FABP12 or SLC27A3 or FABP9 or FABP4 or FABP6 or FABP1 or CD36 or FABP2 or FABP3 or FABP7.
- hexanoic acid [extracellular] ⇌ hexanoic acid [cytosol]. HMR 0167, encoded by SLC27A1 or SLC27A4 or SLC27A6 or FABP12 or SLC27A3 or FABP9 or FABP4 or FABP6 or FABP1 or CD36 or FABP2 or FABP3 or FABP7.
- nonanoic acid [extracellular] ⇌ nonanoic acid [cytosol]. HMR 0176, encoded by SLC27A1 or SLC27A4 or SLC27A6 or FABP12 or SLC27A3 or FABP9 or FABP4 or FABP6 or FABP1 or CD36 or FABP2 or FABP3 or FABP7.
- octanoic acid [extracellular] ⇌ octanoic acid [cytosol]. HMR_0173, encoded by SLC27A1 or SLC27A4 or SLC27A6 or FABP12 or SLC27A3 or FABP9 or FABP4 or FABP6 or FABP1 or CD36 or FABP2 or FABP3 or FABP7.
- undecylic acid [extracellular] ⇌ undecylic acid [cytosol]. HMR 0183, encoded by SLC27A1 or SLC27A4 or SLC27A6 or FABP12 or SLC27A3 or FABP9 or FABP4 or FABP6 or FABP1 or CD36 or FABP2 or FABP3 or FABP7.
- valeric acid [extracellular] ⇌ valeric acid [cytosol]. HMR 0164, encoded by SLC27A1 or SLC27A4 or SLC27A6 or FABP12 or SLC27A3 or FABP9 or FABP4 or FABP6 or FABP1 or CD36 or FABP2 or FABP3 or FABP7.
- phytanic acid [extracellular] → phytanic acid [cytosol]. HMR_0440, no gene assigned.
- phytanic acid [cytosol] → phytanic acid [peroxisome]. HMR 3478, no gene assigned.
- ATP [cytosol] + bile-PC pool [cytosol] + H2O [cytosol] → ADP [cytosol] + bile-PC pool [extracellular] + H+ [cytosol] + Pi [cytosol]. HMR_0470, encoded by ENSMMUG00000010788. PMID 12663868, 16622704, 17404808.
- glucosylceramide pool [cytosol] ⇌ glucosylceramide pool [extracellular]. HMR 0770, encoded by GLTP.
- ATP [Golgi apparatus] + glucosylceramide pool [extracellular] + H2O [Golgi apparatus] → ADP [Golgi apparatus] + glucosylceramide pool [Golgi apparatus] + H+ [Golgi apparatus] + Pi [Golgi apparatus]. Endocytosis of Glucosylceramide, no gene assigned.
- glucosylceramide pool [cytosol] ⇌ glucosylceramide pool [Golgi apparatus]. HMR_8146, encoded by CERT1.
- glucosylceramide pool [Golgi apparatus] → glucosylceramide pool [extracellular]. Vesicle Transport of Glucosylceramide from Golgi to Extracellular, no gene assigned.
- ATP [lysosome] + glucosylceramide pool [extracellular] + H2O [lysosome] → ADP [lysosome] + glucosylceramide pool [lysosome] + H+ [lysosome] + Pi [lysosome]. Endocytosis of Glucosylceramide, no gene assigned.
- glucosylceramide pool [cytosol] ⇌ glucosylceramide pool [lysosome]. HMR 0769, no gene assigned.
- sphingosine-1-phosphate [cytosol] ⇌ sphingosine-1-phosphate [extracellular]. HMR_0782, no gene assigned.
- D-lactate [extracellular] + H+ [extracellular] → D-lactate [cytosol] + H+ [cytosol]. HMR_3858, encoded by SLC16A1 or SLC16A3 or SLC16A6 or SLC16A7 or SLC16A4 or SLC16A5 or SLC16A8.
- D-lactate [cytosol] + H+ [cytosol] ⇌ D-lactate [mitochondria] + H+ [mitochondria]. HMR_8513, encoded by SLC16A1.
- O2- [cytosol] ⇌ O2- [extracellular]. HMR_3959, no gene assigned.
- ATP + H2O → ADP + H+ + Pi in the cytosol. HMR_3964, no gene assigned.
- pyridoxal [cytosol] ⇌ pyridoxal [extracellular]. HMR_4062, no gene assigned. PMID 14977409, 4469603.
- pyridoxal-phosphate [cytosol] ⇌ pyridoxal-phosphate [extracellular]. HMR_4063, no gene assigned. PMID 14977409.
- xanthurenate [cytosol] ⇌ xanthurenate [extracellular]. HMR_4249, no gene assigned. PMID 18124509, 6027578.
- methylimidazoleacetic acid [cytosol] ⇌ methylimidazoleacetic acid [extracellular]. HMR_4432, no gene assigned.
- adenine [cytosol] ⇌ adenine [extracellular]. HMR_4847, encoded by SLC29A2. PMID 12838422, 168203, 3728675, 8438778, 12006583, 14747464, 16595656, 17187757, 17279066, 6778226, 7479738, 7419607, 1260500.
- NH3 [cytosol] ⇌ NH3 [extracellular]. HMR_4873, encoded by RHAG. PMID 3888072.
- uracil [cytosol] ⇌ uracil [extracellular]. HMR_4882, encoded by SLC29A2. PMID 12838422, 168203, 3728675, 8438778, 12006583, 14747464, 16595656, 17187757, 17279066, 6778226, 7479738, 7419607, 1260500.